Biosynthesis of siderophore group nonribosomal peptides - Mycolicibacterium fluoranthenivorans
KEGG pathway mflu01053
Organism: Mycolicibacterium fluoranthenivorans (Prokaryotes > Bacteria > Actinomycetota > Mycolicibacterium)
Projected from a reference pathway through KEGG orthologs, so not all of it need apply to this organism.
Only part of this genome's gene assignments is listed here.
Class: Metabolism > Metabolism of terpenoids and polyketides

Genes:
* mbtD (HZU40_25320): mycobactin polyketide synthetase MbtD [K04791]
* mbtG (HZU40_25305): mycobactin lysine-N-oxygenase [K04793]
